Organism: Kerstersia gyiorum SWMUKG01, genome GCF_004551665.1 (Betaproteobacteria); 8 of 12 orthologous groups of one pathway present.

- ribA, GTP cyclohydrolase II (COG0807; EC 3.5.4.25): EHF36_RS03475 (WP_127773243.1, 398 aa)
- ArfB, 2-amino-5-formylamino-6-ribosylaminopyrimidin-4-one 5'-monophosphate deformylase (COG1402; EC 3.5.1.102): EHF36_RS16105 (WP_068367590.1, 246 aa)
- RibD1, Diaminohydroxyphosphoribosylaminopyrimidine deaminase (COG0117; EC 3.5.4.26): EHF36_RS01060 (WP_167731928.1, 368 aa)
- RibD2, 5-amino-6-(5-phosphoribosylamino)uracil reductase (COG1985; EC 1.1.1.193): EHF36_RS01060 (WP_167731928.1, 368 aa)
- RibB, 3,4-dihydroxy-2-butanone 4-phosphate synthase (COG0108; EC 4.1.99.12): EHF36_RS03475 (WP_127773243.1, 398 aa)
- RibE, 6,7-dimethyl-8-ribityllumazine synthase (COG0054; EC 2.5.1.78): EHF36_RS03480 (WP_068375017.1, 172 aa), EHF36_RS10865 (WP_068370590.1, 169 aa)
- RibC, Riboflavin synthase (COG0307; EC 2.5.1.9): EHF36_RS01065 (WP_068372669.1, 210 aa)
- RibF1, FAD synthase (COG0196; EC 2.7.7.2): EHF36_RS07625 (WP_068368020.1, 321 aa)
Not found in this genome: gch3 (COG2429), RibCA (COG1731), RifK (COG1339), RibL (COG0615)

Pathway or system: Riboflavin/FAD biosynthesis.
